Pathway: Citrate cycle (TCA cycle) - Duncaniella sp. B8
KEGG pathway dun00020
Organism: Duncaniella sp. B8 (Prokaryotes > Bacteria > Bacteroidota > Duncaniella)
The steps and any description are KEGG's general ones. This genome's genes are matched to them by orthology.
Class: Metabolism > Carbohydrate metabolism

[Citrate cycle, second carbon oxidation, 2-oxoglutarate => oxaloacetate (module M00011, partly present)]
1. 2-Oxoglutarate + Enzyme N6-(lipoyl)lysine => [Dihydrolipoyllysine-residue succinyltransferase] S-succinyldihydrolipoyllysine. Reaction R00621 then R03316 or R01700. No gene is listed for this step.
2. [Dihydrolipoyllysine-residue succinyltransferase] S-succinyldihydrolipoyllysine <=> Succinyl-CoA + Enzyme N6-(dihydrolipoyl)lysine. Reaction R02570. No gene is listed for this step.
3. Enzyme N6-(dihydrolipoyl)lysine <=> Enzyme N6-(lipoyl)lysine. Enzyme N6-(dihydrolipoyl)lysine + NAD+ <=> Enzyme N6-(lipoyl)lysine + NADH + H+ (R07618, EC 1.8.1.4). Catalysed by dihydrolipoyl dehydrogenase: lpdA (FDZ78_14065).
Alternative to steps 1-2: 2-Oxoglutarate <=> Succinyl-CoA. 2 Reduced ferredoxin + Succinyl-CoA + CO2 + 2 H+ <=> 2 Oxidized ferredoxin + 2-Oxoglutarate + CoA (R01197, EC 1.2.7.11, 1.2.7.3). Catalysed by 2-oxoglutarate/2-oxoacid ferredoxin oxidoreductase subunit alpha: vorB (FDZ78_04370), FDZ78_05945; 2-oxoglutarate/2-oxoacid ferredoxin oxidoreductase subunit beta: FDZ78_04375, FDZ78_05940; 2-oxoglutarate ferredoxin oxidoreductase subunit delta: FDZ78_04365; 2-oxoglutarate ferredoxin oxidoreductase subunit gamma: FDZ78_04380.
4. Succinyl-CoA <=> Succinate. Reaction R00405 or R00432 or R00727 or R10343. No gene is listed for this step.
5. Succinate <=> Fumarate. Quinone + Succinate <=> Hydroquinone + Fumarate (R02164, EC 1.3.5.1). Catalysed by succinate dehydrogenase flavoprotein subunit: FDZ78_10345; succinate dehydrogenase iron-sulfur subunit: FDZ78_10340; succinate dehydrogenase cytochrome b subunit: FDZ78_10350.
6. Fumarate <=> (S)-Malate. (S)-Malate <=> Fumarate + H2O (R01082, EC 4.2.1.2). Catalysed by fumarate hydratase, class I: FDZ78_14125.
7. (S)-Malate <=> Oxaloacetate. (S)-Malate + NAD+ <=> Oxaloacetate + NADH + H+ (R00342, EC 1.1.1.37). Catalysed by malate dehydrogenase: FDZ78_06660, FDZ78_01845.

[Further reactions]
Pyruvate <=> Acetyl-CoA. 2 Reduced ferredoxin + Acetyl-CoA + CO2 + 2 H+ <=> 2 Oxidized ferredoxin + Pyruvate + CoA (R01196, EC 1.2.7.1, 1.2.7.11). Catalysed by 2-oxoglutarate/2-oxoacid ferredoxin oxidoreductase subunit alpha: vorB, FDZ78_05945; 2-oxoglutarate/2-oxoacid ferredoxin oxidoreductase subunit beta: FDZ78_04375, FDZ78_05940; pyruvate-ferredoxin/flavodoxin oxidoreductase: nifJ (FDZ78_06610), nifJ (FDZ78_00950).
Oxaloacetate => Phosphoenolpyruvate. ATP + Oxaloacetate <=> ADP + Phosphoenolpyruvate + CO2 (R00341, EC 4.1.1.49). Catalysed by phosphoenolpyruvate carboxykinase (ATP): pckA (FDZ78_06685).
Pyruvate => Oxaloacetate. ATP + Pyruvate + HCO3- <=> ADP + Orthophosphate + Oxaloacetate (R00344, EC 6.4.1.1). Catalysed by pyruvate carboxylase subunit B: FDZ78_01415.

[Modules complete in this genome]
Gluconeogenesis, oxaloacetate => fructose-6P (M00003)
Pyruvate oxidation, pyruvate => acetyl-CoA (M00307)
